One subsystem of 7998 (GEMsforTrophicLevels), a genome-scale metabolic model of Ictalurus punctatus: 55 reactions and 10 genes.

- AMP + lauroyl-CoA + PPi <-> ATP + CoA + lauric acid in the endoplasmic reticulum. Long-Chain-Fatty-Acid Coenzyme A Ligase (EC 6.2.1.3), encoded by ENSIPUG00000000524 or ENSIPUG00000010613 or ENSIPUG00000011919 or ENSIPUG00000014771 or ENSIPUG00000015944 or ENSIPUG00000016471 or ENSIPUG00000021455 or ENSIPUG00000023501.
- AMP + PPi + tridecanoyl-CoA <-> ATP + CoA + tridecylic acid in the endoplasmic reticulum. Long-Chain-Fatty-Acid Coenzyme A Ligase (EC 6.2.1.3), encoded by ENSIPUG00000000524 or ENSIPUG00000010613 or ENSIPUG00000011919 or ENSIPUG00000014771 or ENSIPUG00000015944 or ENSIPUG00000016471 or ENSIPUG00000021455 or ENSIPUG00000023501.
- AMP + myristoyl-CoA + PPi <-> ATP + CoA + myristic acid in the endoplasmic reticulum. Long-Chain-Fatty-Acid Coenzyme A Ligase (EC 6.2.1.3), encoded by ENSIPUG00000000524 or ENSIPUG00000010613 or ENSIPUG00000011919 or ENSIPUG00000014771 or ENSIPUG00000015944 or ENSIPUG00000016471 or ENSIPUG00000021455 or ENSIPUG00000023501.
- 5-tetradecenoyl-CoA + AMP + PPi <-> ATP + CoA + physeteric acid in the endoplasmic reticulum. Long-Chain-Fatty-Acid Coenzyme A Ligase (EC 6.2.1.3), encoded by ENSIPUG00000000524 or ENSIPUG00000010613 or ENSIPUG00000011919 or ENSIPUG00000014771 or ENSIPUG00000015944 or ENSIPUG00000016471 or ENSIPUG00000021455 or ENSIPUG00000023501.
- (9E)-tetradecenoic acid + ATP + CoA <-> (9E)-tetradecenoyl-CoA + AMP + PPi in the endoplasmic reticulum. Long-Chain-Fatty-Acid Coenzyme A Ligase (EC 6.2.1.3), encoded by ENSIPUG00000000524 or ENSIPUG00000010613 or ENSIPUG00000011919 or ENSIPUG00000014771 or ENSIPUG00000015944 or ENSIPUG00000016471 or ENSIPUG00000021455 or ENSIPUG00000023501.
- (7Z)-tetradecenoic acid + ATP + CoA <-> (7Z)-tetradecenoyl-CoA + AMP + PPi in the endoplasmic reticulum. Long-Chain-Fatty-Acid Coenzyme A Ligase (EC 6.2.1.3), encoded by ENSIPUG00000000524 or ENSIPUG00000010613 or ENSIPUG00000011919 or ENSIPUG00000014771 or ENSIPUG00000015944 or ENSIPUG00000016471 or ENSIPUG00000021455 or ENSIPUG00000023501.
- AMP + pentadecanoyl-CoA + PPi <-> ATP + CoA + pentadecylic acid in the endoplasmic reticulum. Long-Chain-Fatty-Acid Coenzyme A Ligase (EC 6.2.1.3), encoded by ENSIPUG00000000524 or ENSIPUG00000010613 or ENSIPUG00000011919 or ENSIPUG00000014771 or ENSIPUG00000015944 or ENSIPUG00000016471 or ENSIPUG00000021455 or ENSIPUG00000023501.
- AMP + palmitoyl-CoA + PPi <-> ATP + CoA + palmitate in the endoplasmic reticulum. HMR_2949 (EC 6.2.1.3), encoded by ENSIPUG00000000524 or ENSIPUG00000010613 or ENSIPUG00000011919 or ENSIPUG00000014771 or ENSIPUG00000015944 or ENSIPUG00000016471 or ENSIPUG00000021455 or ENSIPUG00000023501. PMID 8584017, 10548543, 17379924, 17681178.
- 7-hexadecenoyl-CoA + AMP + PPi <-> 7-palmitoleic acid + ATP + CoA in the endoplasmic reticulum. Long-Chain-Fatty-Acid Coenzyme A Ligase (EC 6.2.1.3), encoded by ENSIPUG00000000524 or ENSIPUG00000010613 or ENSIPUG00000011919 or ENSIPUG00000014771 or ENSIPUG00000015944 or ENSIPUG00000016471 or ENSIPUG00000021455 or ENSIPUG00000023501.
- AMP + palmitoleoyl-CoA + PPi <-> ATP + CoA + palmitolate in the endoplasmic reticulum. HMR_2952 (EC 6.2.1.3), encoded by ENSIPUG00000000524 or ENSIPUG00000010613 or ENSIPUG00000011919 or ENSIPUG00000014771 or ENSIPUG00000015944 or ENSIPUG00000016471 or ENSIPUG00000021455 or ENSIPUG00000023501. PMID 8584017, 9784915, 10479480.
- AMP + heptadecanoyl-CoA + PPi <-> ATP + CoA + margaric acid in the endoplasmic reticulum. Long-Chain-Fatty-Acid Coenzyme A Ligase (EC 6.2.1.3), encoded by ENSIPUG00000000524 or ENSIPUG00000010613 or ENSIPUG00000011919 or ENSIPUG00000014771 or ENSIPUG00000015944 or ENSIPUG00000016471 or ENSIPUG00000021455 or ENSIPUG00000023501.
- (10Z)-heptadecenoic acid + ATP + CoA <-> (10Z)-heptadecenoyl-CoA + AMP + PPi in the endoplasmic reticulum. Long-Chain-Fatty-Acid Coenzyme A Ligase (EC 6.2.1.3), encoded by ENSIPUG00000000524 or ENSIPUG00000010613 or ENSIPUG00000011919 or ENSIPUG00000014771 or ENSIPUG00000015944 or ENSIPUG00000016471 or ENSIPUG00000021455 or ENSIPUG00000023501.
- 9-heptadecenoyl-CoA + AMP + PPi <-> 9-heptadecylenic acid + ATP + CoA in the endoplasmic reticulum. Long-Chain-Fatty-Acid Coenzyme A Ligase (EC 6.2.1.3), encoded by ENSIPUG00000000524 or ENSIPUG00000010613 or ENSIPUG00000011919 or ENSIPUG00000014771 or ENSIPUG00000015944 or ENSIPUG00000016471 or ENSIPUG00000021455 or ENSIPUG00000023501.
- AMP + PPi + stearoyl-CoA <-> ATP + CoA + stearate in the endoplasmic reticulum. Long-Chain-Fatty-Acid Coenzyme A Ligase (EC 6.2.1.3), encoded by ENSIPUG00000000524 or ENSIPUG00000010613 or ENSIPUG00000011919 or ENSIPUG00000014771 or ENSIPUG00000015944 or ENSIPUG00000016471 or ENSIPUG00000019348 or ENSIPUG00000019364 or ENSIPUG00000021455 or ENSIPUG00000023501. PMID 8584017.
- ATP + CoA + oleate -> AMP + oleoyl-CoA + PPi in the endoplasmic reticulum. HMR_2959 (EC 6.2.1.3), encoded by ENSIPUG00000000524 or ENSIPUG00000010613 or ENSIPUG00000011919 or ENSIPUG00000014771 or ENSIPUG00000015944 or ENSIPUG00000016471 or ENSIPUG00000021455 or ENSIPUG00000023501. PMID 8584017.
- (9E)-octadecenoyl-CoA + AMP + PPi <-> ATP + CoA + elaidate in the endoplasmic reticulum. Long-Chain-Fatty-Acid Coenzyme A Ligase (EC 6.2.1.3), encoded by ENSIPUG00000000524 or ENSIPUG00000010613 or ENSIPUG00000011919 or ENSIPUG00000014771 or ENSIPUG00000015944 or ENSIPUG00000016471 or ENSIPUG00000021455 or ENSIPUG00000023501.
- (13Z)-octadecenoic acid + ATP + CoA <-> (13Z)-octadecenoyl-CoA + AMP + PPi in the endoplasmic reticulum. Long-Chain-Fatty-Acid Coenzyme A Ligase (EC 6.2.1.3), encoded by ENSIPUG00000000524 or ENSIPUG00000010613 or ENSIPUG00000011919 or ENSIPUG00000014771 or ENSIPUG00000015944 or ENSIPUG00000016471 or ENSIPUG00000021455 or ENSIPUG00000023501.
- AMP + cis-vaccenoyl-CoA + PPi <-> ATP + cis-vaccenic acid + CoA in the endoplasmic reticulum. Long-Chain-Fatty-Acid Coenzyme A Ligase (EC 6.2.1.3), encoded by ENSIPUG00000000524 or ENSIPUG00000010613 or ENSIPUG00000011919 or ENSIPUG00000014771 or ENSIPUG00000015944 or ENSIPUG00000016471 or ENSIPUG00000021455 or ENSIPUG00000023501.
- (6Z,9Z)-octadecadienoic acid + ATP + CoA <-> (6Z,9Z)-octadecadienoyl-CoA + AMP + PPi in the endoplasmic reticulum. Long-Chain-Fatty-Acid Coenzyme A Ligase (EC 6.2.1.3), encoded by ENSIPUG00000000524 or ENSIPUG00000010613 or ENSIPUG00000011919 or ENSIPUG00000014771 or ENSIPUG00000015944 or ENSIPUG00000016471 or ENSIPUG00000021455 or ENSIPUG00000023501.
- AMP + nonadecanoyl-CoA + PPi <-> ATP + CoA + nonadecylic acid in the endoplasmic reticulum. Long-Chain-Fatty-Acid Coenzyme A Ligase (EC 6.2.1.3), encoded by ENSIPUG00000000524 or ENSIPUG00000010613 or ENSIPUG00000011919 or ENSIPUG00000014771 or ENSIPUG00000015944 or ENSIPUG00000016471 or ENSIPUG00000021455 or ENSIPUG00000023501.
- AMP + eicosanoyl-CoA + PPi <-> ATP + CoA + eicosanoate in the endoplasmic reticulum. Long-Chain-Fatty-Acid Coenzyme A Ligase (EC 6.2.1.3), encoded by ENSIPUG00000000524 or ENSIPUG00000010613 or ENSIPUG00000011919 or ENSIPUG00000014771 or ENSIPUG00000015944 or ENSIPUG00000016471 or ENSIPUG00000021455 or ENSIPUG00000023501.
- (11Z)-eicosenoyl-CoA + AMP + PPi <-> ATP + cis-gondoic acid + CoA in the endoplasmic reticulum. Long-Chain-Fatty-Acid Coenzyme A Ligase (EC 6.2.1.3), encoded by ENSIPUG00000000524 or ENSIPUG00000010613 or ENSIPUG00000011919 or ENSIPUG00000014771 or ENSIPUG00000015944 or ENSIPUG00000016471 or ENSIPUG00000021455 or ENSIPUG00000023501.
- (13Z)-eicosenoic acid + ATP + CoA <-> (13Z)-eicosenoyl-CoA + AMP + PPi in the endoplasmic reticulum. Long-Chain-Fatty-Acid Coenzyme A Ligase (EC 6.2.1.3), encoded by ENSIPUG00000000524 or ENSIPUG00000010613 or ENSIPUG00000011919 or ENSIPUG00000014771 or ENSIPUG00000015944 or ENSIPUG00000016471 or ENSIPUG00000021455 or ENSIPUG00000023501.
- 9-eicosenoic acid + ATP + CoA <-> 9-eicosenoyl-CoA + AMP + PPi in the endoplasmic reticulum. Long-Chain-Fatty-Acid Coenzyme A Ligase (EC 6.2.1.3), encoded by ENSIPUG00000000524 or ENSIPUG00000010613 or ENSIPUG00000011919 or ENSIPUG00000014771 or ENSIPUG00000015944 or ENSIPUG00000016471 or ENSIPUG00000021455 or ENSIPUG00000023501.
- (8Z,11Z)-eicosadienoyl-CoA + AMP + PPi <-> 8,11-eicosadienoic acid + ATP + CoA in the endoplasmic reticulum. Long-Chain-Fatty-Acid Coenzyme A Ligase (EC 6.2.1.3), encoded by ENSIPUG00000000524 or ENSIPUG00000010613 or ENSIPUG00000011919 or ENSIPUG00000014771 or ENSIPUG00000015944 or ENSIPUG00000016471 or ENSIPUG00000021455 or ENSIPUG00000023501.
- (5Z,8Z,11Z)-eicosatrienoyl-CoA + AMP + PPi <-> ATP + CoA + mead acid in the endoplasmic reticulum. Long-Chain-Fatty-Acid Coenzyme A Ligase (EC 6.2.1.3), encoded by ENSIPUG00000000524 or ENSIPUG00000010613 or ENSIPUG00000011919 or ENSIPUG00000014771 or ENSIPUG00000015944 or ENSIPUG00000016471 or ENSIPUG00000021455 or ENSIPUG00000023501.
- AMP + heneicosanoyl-CoA + PPi <-> ATP + CoA + henicosanoic acid in the endoplasmic reticulum. Long-Chain-Fatty-Acid Coenzyme A Ligase (EC 6.2.1.3), encoded by ENSIPUG00000000524 or ENSIPUG00000010613 or ENSIPUG00000011919 or ENSIPUG00000014771 or ENSIPUG00000015944 or ENSIPUG00000016471 or ENSIPUG00000021455 or ENSIPUG00000023501.
- AMP + docosanoyl-CoA + PPi <-> ATP + behenic acid + CoA in the endoplasmic reticulum. Long-Chain-Fatty-Acid Coenzyme A Ligase (EC 6.2.1.3), encoded by ENSIPUG00000000524 or ENSIPUG00000010613 or ENSIPUG00000011919 or ENSIPUG00000014771 or ENSIPUG00000015944 or ENSIPUG00000016471 or ENSIPUG00000021455 or ENSIPUG00000023501.
- (13Z)-docosenoyl-CoA + AMP + PPi <-> ATP + cis-erucic acid + CoA in the endoplasmic reticulum. Long-Chain-Fatty-Acid Coenzyme A Ligase (EC 6.2.1.3), encoded by ENSIPUG00000000524 or ENSIPUG00000010613 or ENSIPUG00000011919 or ENSIPUG00000014771 or ENSIPUG00000015944 or ENSIPUG00000016471 or ENSIPUG00000021455 or ENSIPUG00000023501.
- (11Z)-docosenoyl-CoA + AMP + PPi <-> ATP + cis-cetoleic acid + CoA in the endoplasmic reticulum. Long-Chain-Fatty-Acid Coenzyme A Ligase (EC 6.2.1.3), encoded by ENSIPUG00000000524 or ENSIPUG00000010613 or ENSIPUG00000011919 or ENSIPUG00000014771 or ENSIPUG00000015944 or ENSIPUG00000016471 or ENSIPUG00000021455 or ENSIPUG00000023501.
- AMP + PPi + tricosanoyl-CoA <-> ATP + CoA + tricosanoic acid in the endoplasmic reticulum. Long-Chain-Fatty-Acid Coenzyme A Ligase (EC 6.2.1.3), encoded by ENSIPUG00000000524 or ENSIPUG00000010613 or ENSIPUG00000011919 or ENSIPUG00000014771 or ENSIPUG00000015944 or ENSIPUG00000016471 or ENSIPUG00000021455 or ENSIPUG00000023501.
- AMP + PPi + tetracosanoyl-CoA <-> ATP + CoA + lignocerate in the endoplasmic reticulum. Long-Chain-Fatty-Acid Coenzyme A Ligase (EC 6.2.1.3), encoded by ENSIPUG00000000524 or ENSIPUG00000010613 or ENSIPUG00000011919 or ENSIPUG00000014771 or ENSIPUG00000015944 or ENSIPUG00000016471 or ENSIPUG00000021455 or ENSIPUG00000023501.
- (15Z)-tetracosenoyl-CoA + AMP + PPi <-> ATP + CoA + nervonic acid in the endoplasmic reticulum. Long-Chain-Fatty-Acid Coenzyme A Ligase (EC 6.2.1.3), encoded by ENSIPUG00000000524 or ENSIPUG00000010613 or ENSIPUG00000011919 or ENSIPUG00000014771 or ENSIPUG00000015944 or ENSIPUG00000016471 or ENSIPUG00000021455 or ENSIPUG00000023501.
- AMP + hexacosanoyl-CoA + PPi <-> ATP + cerotic acid + CoA in the endoplasmic reticulum. Long-Chain-Fatty-Acid Coenzyme A Ligase (EC 6.2.1.3), encoded by ENSIPUG00000000524 or ENSIPUG00000010613 or ENSIPUG00000011919 or ENSIPUG00000014771 or ENSIPUG00000015944 or ENSIPUG00000016471 or ENSIPUG00000021455 or ENSIPUG00000023501.
- AMP + hexacosenoyl-CoA + PPi <-> ATP + CoA + ximenic acid in the endoplasmic reticulum. Long-Chain-Fatty-Acid Coenzyme A Ligase (EC 6.2.1.3), encoded by ENSIPUG00000000524 or ENSIPUG00000010613 or ENSIPUG00000011919 or ENSIPUG00000014771 or ENSIPUG00000015944 or ENSIPUG00000016471 or ENSIPUG00000021455 or ENSIPUG00000023501.
- AMP + linolenoyl-CoA + PPi <-> ATP + CoA + linolenate in the endoplasmic reticulum. HMR_2981 (EC 6.2.1.3), encoded by ENSIPUG00000000524 or ENSIPUG00000010613 or ENSIPUG00000011919 or ENSIPUG00000014771 or ENSIPUG00000015944 or ENSIPUG00000016471 or ENSIPUG00000021455 or ENSIPUG00000023501.
- (6Z,9Z,12Z,15Z)-octadecatetraenoyl-CoA + AMP + PPi <-> ATP + CoA + stearidonic acid in the endoplasmic reticulum. Long-Chain-Fatty-Acid Coenzyme A Ligase (EC 6.2.1.3), encoded by ENSIPUG00000000524 or ENSIPUG00000010613 or ENSIPUG00000011919 or ENSIPUG00000014771 or ENSIPUG00000015944 or ENSIPUG00000016471 or ENSIPUG00000021455 or ENSIPUG00000023501.
- (8Z,11Z,14Z,17Z)-eicosatetraenoyl-CoA + AMP + PPi <-> ATP + CoA + omega-3-arachidonic acid in the endoplasmic reticulum. Long-Chain-Fatty-Acid Coenzyme A Ligase (EC 6.2.1.3), encoded by ENSIPUG00000000524 or ENSIPUG00000010613 or ENSIPUG00000011919 or ENSIPUG00000014771 or ENSIPUG00000015944 or ENSIPUG00000016471 or ENSIPUG00000021455 or ENSIPUG00000023501.
- (5Z,8Z,11Z,14Z,17Z)-eicosapentaenoyl-CoA + AMP + PPi <-> ATP + CoA + EPA in the endoplasmic reticulum. HMR_2984 (EC 6.2.1.3), encoded by ENSIPUG00000000524 or ENSIPUG00000010613 or ENSIPUG00000011919 or ENSIPUG00000014771 or ENSIPUG00000015944 or ENSIPUG00000016471 or ENSIPUG00000021455 or ENSIPUG00000023501. PMID 10479480, 9784915.
- (7Z,10Z,13Z,16Z,19Z)-docosapentaenoyl-CoA + AMP + PPi <-> ATP + CoA + DPA in the endoplasmic reticulum. Long-Chain-Fatty-Acid Coenzyme A Ligase (EC 6.2.1.3), encoded by ENSIPUG00000000524 or ENSIPUG00000010613 or ENSIPUG00000011919 or ENSIPUG00000014771 or ENSIPUG00000015944 or ENSIPUG00000016471 or ENSIPUG00000021455 or ENSIPUG00000023501.
- (9Z,12Z,15Z,18Z,21Z)-TPA + ATP + CoA <-> (9Z,12Z,15Z,18Z,21Z)-tetracosapentaenoyl-CoA + AMP + PPi in the endoplasmic reticulum. Long-Chain-Fatty-Acid Coenzyme A Ligase (EC 6.2.1.3), encoded by ENSIPUG00000000524 or ENSIPUG00000010613 or ENSIPUG00000011919 or ENSIPUG00000014771 or ENSIPUG00000015944 or ENSIPUG00000016471 or ENSIPUG00000021455 or ENSIPUG00000023501.
- (6Z,9Z,12Z,15Z,18Z,21Z)-THA + ATP + CoA <-> (6Z,9Z,12Z,15Z,18Z,21Z)-tetracosahexaenoyl-CoA + AMP + PPi in the endoplasmic reticulum. HMR_2987 (EC 6.2.1.3), encoded by ENSIPUG00000000524 or ENSIPUG00000010613 or ENSIPUG00000011919 or ENSIPUG00000014771 or ENSIPUG00000015944 or ENSIPUG00000016471 or ENSIPUG00000021455 or ENSIPUG00000023501. PMID 9784915.
- (4Z,7Z,10Z,13Z,16Z,19Z)-docosahexaenoyl-CoA + AMP + PPi <-> ATP + CoA + DHA in the endoplasmic reticulum. Long-Chain-Fatty-Acid Coenzyme A Ligase (EC 6.2.1.3), encoded by ENSIPUG00000000524 or ENSIPUG00000010613 or ENSIPUG00000011919 or ENSIPUG00000014771 or ENSIPUG00000015944 or ENSIPUG00000016471 or ENSIPUG00000021455 or ENSIPUG00000023501.
- (11Z,14Z,17Z)-eicosatrienoic acid + ATP + CoA <-> (11Z,14Z,17Z)-eicosatrienoyl-CoA + AMP + PPi in the endoplasmic reticulum. Long-Chain-Fatty-Acid Coenzyme A Ligase (EC 6.2.1.3), encoded by ENSIPUG00000000524 or ENSIPUG00000010613 or ENSIPUG00000011919 or ENSIPUG00000014771 or ENSIPUG00000015944 or ENSIPUG00000016471 or ENSIPUG00000021455 or ENSIPUG00000023501.
- 13,16,19-docosatrienoic acid + ATP + CoA <-> 13,16,19-docosatrienoyl-CoA + AMP + PPi in the endoplasmic reticulum. Long-Chain-Fatty-Acid Coenzyme A Ligase (EC 6.2.1.3), encoded by ENSIPUG00000000524 or ENSIPUG00000010613 or ENSIPUG00000011919 or ENSIPUG00000014771 or ENSIPUG00000015944 or ENSIPUG00000016471 or ENSIPUG00000021455 or ENSIPUG00000023501.
- AMP + linoleoyl-CoA + PPi <-> ATP + CoA + linoleate in the endoplasmic reticulum. HMR_2991 (EC 6.2.1.3), encoded by ENSIPUG00000000524 or ENSIPUG00000010613 or ENSIPUG00000011919 or ENSIPUG00000014771 or ENSIPUG00000015944 or ENSIPUG00000016471 or ENSIPUG00000021455 or ENSIPUG00000023501. PMID 8584017.
- AMP + gamma-linolenoyl-CoA + PPi <-> ATP + CoA + gamma-linolenate in the endoplasmic reticulum. HMR_2992 (EC 6.2.1.3), encoded by ENSIPUG00000000524 or ENSIPUG00000010613 or ENSIPUG00000011919 or ENSIPUG00000014771 or ENSIPUG00000015944 or ENSIPUG00000016471 or ENSIPUG00000021455 or ENSIPUG00000023501. PMID 8584017.
- AMP + dihomo-gamma-linolenoyl-CoA + PPi <-> ATP + CoA + dihomo-gamma-linolenate in the endoplasmic reticulum. Long-Chain-Fatty-Acid Coenzyme A Ligase (EC 6.2.1.3), encoded by ENSIPUG00000000524 or ENSIPUG00000010613 or ENSIPUG00000011919 or ENSIPUG00000014771 or ENSIPUG00000015944 or ENSIPUG00000016471 or ENSIPUG00000021455 or ENSIPUG00000023501.
- AMP + arachidonyl-CoA + PPi <-> arachidonate + ATP + CoA in the endoplasmic reticulum. HMR_2996 (EC 6.2.1.3), encoded by ENSIPUG00000000524 or ENSIPUG00000010613 or ENSIPUG00000011919 or ENSIPUG00000014771 or ENSIPUG00000015944 or ENSIPUG00000016471 or ENSIPUG00000021455 or ENSIPUG00000023501. PMID 8584017, 12525535, 11889465.
- (7Z,10Z,13Z,16Z)-docosatetraenoyl-CoA + AMP + PPi <-> adrenic acid + ATP + CoA in the endoplasmic reticulum. Long-Chain-Fatty-Acid Coenzyme A Ligase (EC 6.2.1.3), encoded by ENSIPUG00000000524 or ENSIPUG00000010613 or ENSIPUG00000011919 or ENSIPUG00000014771 or ENSIPUG00000015944 or ENSIPUG00000016471 or ENSIPUG00000021455 or ENSIPUG00000023501.
- (9Z,12Z,15Z,18Z)-TTA + ATP + CoA <-> (9Z,12Z,15Z,18Z)-tetracosatetraenoyl-CoA + AMP + PPi in the endoplasmic reticulum. Long-Chain-Fatty-Acid Coenzyme A Ligase (EC 6.2.1.3), encoded by ENSIPUG00000000524 or ENSIPUG00000010613 or ENSIPUG00000011919 or ENSIPUG00000014771 or ENSIPUG00000015944 or ENSIPUG00000016471 or ENSIPUG00000021455 or ENSIPUG00000023501.
- (6Z,9Z,12Z,15Z,18Z)-TPA + ATP + CoA <-> (6Z,9Z,12Z,15Z,18Z)-tetracosapentaenoyl-CoA + AMP + PPi in the endoplasmic reticulum. HMR_3000 (EC 6.2.1.3), encoded by ENSIPUG00000000524 or ENSIPUG00000010613 or ENSIPUG00000011919 or ENSIPUG00000014771 or ENSIPUG00000015944 or ENSIPUG00000016471 or ENSIPUG00000021455 or ENSIPUG00000023501. PMID 10479480, 9784915.
- (4Z,7Z,10Z,13Z,16Z)-DPA + ATP + CoA <-> (4Z,7Z,10Z,13Z,16Z)-docosapentaenoyl-CoA + AMP + PPi in the endoplasmic reticulum. Long-Chain-Fatty-Acid Coenzyme A Ligase (EC 6.2.1.3), encoded by ENSIPUG00000000524 or ENSIPUG00000010613 or ENSIPUG00000011919 or ENSIPUG00000014771 or ENSIPUG00000015944 or ENSIPUG00000016471 or ENSIPUG00000021455 or ENSIPUG00000023501.
- (11Z,14Z)-eicosadienoic acid + ATP + CoA <-> (11Z,14Z)-eicosadienoyl-CoA + AMP + PPi in the endoplasmic reticulum. Long-Chain-Fatty-Acid Coenzyme A Ligase (EC 6.2.1.3), encoded by ENSIPUG00000000524 or ENSIPUG00000010613 or ENSIPUG00000011919 or ENSIPUG00000014771 or ENSIPUG00000015944 or ENSIPUG00000016471 or ENSIPUG00000021455 or ENSIPUG00000023501.
- (13Z,16Z)-docosadienoic acid + ATP + CoA <-> (13Z,16Z)-docosadienoyl-CoA + AMP + PPi in the endoplasmic reticulum. Long-Chain-Fatty-Acid Coenzyme A Ligase (EC 6.2.1.3), encoded by ENSIPUG00000000524 or ENSIPUG00000010613 or ENSIPUG00000011919 or ENSIPUG00000014771 or ENSIPUG00000015944 or ENSIPUG00000016471 or ENSIPUG00000021455 or ENSIPUG00000023501.

Genes: ENSIPUG00000000524, ENSIPUG00000010613, ENSIPUG00000011919, ENSIPUG00000014771, ENSIPUG00000015944, ENSIPUG00000016471, ENSIPUG00000021455, ENSIPUG00000023501, ENSIPUG00000019348, ENSIPUG00000019364

Subsystem: Fatty acid activation (endoplasmic reticular)